MapMan bin: External stimuli response > temperature > heat response > monogalactosyldiacylglycerol lipase (HIL1)
Species: Capsicum annuum
Database: MapMan bin assignment (PLAZA 5.0)
Identifier: 26.4.2.2
Parent bin: External stimuli response > temperature > heat response

Genes assigned to this bin (1):
- CAN.G812.39
